Coenzyme A biosynthesis in Pseudomonas mangrovi

Class: Cofactor biosynthesis. Proteins placed by automatic annotation (unreviewed entries).

Sub-pathway: CoA from (R)-pantothenate
Step 1 of 5: pantothenate kinase (EC 2.7.1.33). Genes: coaX (DBO85_02815, A0A2T5PDW5)
  (R)-pantothenate + ATP = (R)-4'-phosphopantothenate + ADP + H(+) [RHEA:16373]
Step 3 of 5: phosphopantothenoylcysteine decarboxylase (EC 4.1.1.36); phosphopantothenate--cysteine ligase (CTP) (EC 6.3.2.5). Genes: coaBC (DBO85_17640, A0A2T5P5P9)
  N-[(R)-4-phosphopantothenoyl]-L-cysteine + H(+) = (R)-4'-phosphopantetheine + CO2 [RHEA:16793]
  (R)-4'-phosphopantothenate + L-cysteine + CTP = N-[(R)-4-phosphopantothenoyl]-L-cysteine + CMP + diphosphate + H(+) [RHEA:19397]
Step 4 of 5: pantetheine-phosphate adenylyltransferase (EC 2.7.7.3). Genes: coaD (DBO85_17275, A0A2T5P5I8)
  (R)-4'-phosphopantetheine + ATP + H(+) = 3'-dephospho-CoA + diphosphate [RHEA:19801]
Step 5 of 5: dephospho-CoA kinase (EC 2.7.1.24). Genes: coaE (DBO85_11420, A0A2T5P8C1)
  3'-dephospho-CoA + ATP = ADP + CoA + H(+) [RHEA:18245]
